# Nucleotide excision repair - Sulfurospirillum halorespirans
KEGG pathway shal03420
Organism: Sulfurospirillum halorespirans (Prokaryotes > Bacteria > Campylobacterota > Sulfurospirillum)
Projected from a reference pathway through KEGG orthologs, so not all of it need apply to this organism.
Class: Genetic Information Processing > Replication and repair

Nucleotide excision repair (NER) is a mechanism to recognize and repair bulky DNA damage caused by compounds, environmental carcinogens, and exposure to UV-light. In humans hereditary defects in the NER pathway are linked to at least three diseases: xeroderma pigmentosum (XP), Cockayne syndrome (CS), and trichothiodystrophy (TTD). The repair of damaged DNA involves at least 30 polypeptides within two different sub-pathways of NER known as transcription-coupled repair (TCR-NER) and global genome repair (GGR-NER). TCR refers to the expedited repair of lesions located in the actively transcribed strand of genes by RNA polymerase II (RNAP II). In GGR-NER the first step of damage recognition involves XPC-hHR23B complex together with XPE complex (in prokaryotes, uvrAB complex). The following steps of GGR-NER and TCR-NER are similar.

## Genes
  SHALO_1727: DNA ligase [NAD(+)] [K01972; EC 6.5.1.2]
  SHALO_1771: ATP-dependent DNA helicase UvrD/PcrA/Rep, epsilon proteobacterial type 1 [K03657; EC 5.6.2.4]
  SHALO_2014: ATP-dependent DNA helicase PcrA [K03657; EC 5.6.2.4]
  SHALO_0721: excinuclease ABC subunit A [K03701]
  SHALO_1983: excinuclease ABC subunit B [K03702]
  SHALO_0761: excinuclease ABC subunit C [K03703]
  SHALO_1993: transcription-repair coupling factor [K03723; EC 5.6.2.4]
